PlantSEED subsystem: Folate-mediated one-carbon metabolism

Organism: Manihot esculenta. PlantSEED functional roles with their genes and reactions; genes were assigned by protein similarity to curated Arabidopsis enzymes.

5-methyltetrahydropteroyltriglutamate--homocysteine methyltransferase (EC 2.1.1.14)
  genes: cassava4.1_001802m, cassava4.1_001712m, cassava4.1_002156m
  Homocysteine + 5-Methyltetrahydropteroyltri-L-glutamate => L-Methionine + tetrahydropteroyl tri-L-glutamate
  Homocysteine + 5-Methyltetrahydrofolate => L-Methionine + Tetrahydrofolate
Dihydrofolate reductase (EC 1.5.1.3)
  genes: cassava4.1_005413m, cassava4.1_027145m, cassava4.1_010818m
  NADP + Tetrahydrofolate <=> NADPH + H+ + Dihydrofolate
5,10-methylenetetrahydrofolate reductase (EC 1.5.1.20)
  genes: cassava4.1_003870m
  NAD + 5-Methyltetrahydrofolate <=> NADH + H+ + 5-10-Methylenetetrahydrofolate
Serine hydroxymethyltransferase (EC 2.1.2.1)
  genes: cassava4.1_005814m, cassava4.1_005710m, cassava4.1_005682m, cassava4.1_004167m, cassava4.1_004768m, cassava4.1_006915m, cassava4.1_027388m, cassava4.1_006924m, cassava4.1_005293m
  H2O + Glycine + 5-10-Methylenetetrahydrofolate <=> L-Serine + Tetrahydrofolate
Formate--tetrahydrofolate ligase (EC 6.3.4.3)
  genes: cassava4.1_003479m
  ATP + Formate + Tetrahydrofolate <=> ADP + Phosphate + 10-Formyltetrahydrofolate
  ADP + Phosphate + FORMYL-THF-GLU-N <=> ATP + Formate + THF-GLU-N
Methenyltetrahydrofolate cyclohydrolase (EC 3.5.4.9)
  genes: cassava4.1_010472m, cassava4.1_012783m, cassava4.1_010230m
  H2O + 5-10-Methenyltetrahydrofolate <=> H+ + 10-Formyltetrahydrofolate
  H2O + CPD-5727 <=> FORMYL-THF-GLU-N
Methylenetetrahydrofolate dehydrogenase (NADP+) (EC 1.5.1.5)
  genes: cassava4.1_010472m, cassava4.1_012783m, cassava4.1_010230m
  NADP + 5-10-Methylenetetrahydrofolate <=> NADPH + 5-10-Methenyltetrahydrofolate
5,10-methenyltetrahydrofolate to 5-formyltetrahydrofolate hydrolase
  genes: cassava4.1_005814m, cassava4.1_005710m, cassava4.1_005682m, cassava4.1_004167m, cassava4.1_004768m, cassava4.1_006915m, cassava4.1_027388m, cassava4.1_006924m, cassava4.1_005293m
  H2O + 5-10-Methenyltetrahydrofolate <=> H+ + 5-Formyltetrahydrofolate
5-formyltetrahydrofolate cyclo-ligase (EC 6.3.3.2)
  genes: cassava4.1_013258m
  ATP + 5-Formyltetrahydrofolate => ADP + Phosphate + 5-10-Methenyltetrahydrofolate
Aminomethyltransferase (glycine cleavage system T protein) (EC 2.1.2.10)
  genes: cassava4.1_008834m
  NAD + Glycine + Tetrahydrofolate <=> NADH + CO2 + NH3 + 5-10-Methylenetetrahydrofolate
Dihydrolipoamide dehydrogenase of glycine cleavage system, L protein (EC 1.8.1.4)
  genes: cassava4.1_005856m
  NAD + Glycine + Tetrahydrofolate <=> NADH + CO2 + NH3 + 5-10-Methylenetetrahydrofolate
Glycine cleavage system H protein
  genes: cassava4.1_017913m, cassava4.1_018207m
  NAD + Glycine + Tetrahydrofolate <=> NADH + CO2 + NH3 + 5-10-Methylenetetrahydrofolate
Glycine dehydrogenase [decarboxylating] (glycine cleavage system P protein) (EC 1.4.4.2)
  genes: cassava4.1_000718m
  NAD + Glycine + Tetrahydrofolate <=> NADH + CO2 + NH3 + 5-10-Methylenetetrahydrofolate
Thymidylate synthase (EC 2.1.1.45)
  genes: cassava4.1_005413m, cassava4.1_027145m, cassava4.1_010818m
  5-10-Methylenetetrahydrofolate + dUMP => dTMP + Dihydrofolate

Class: Cofactors

MetaCyc pathways covered: folate transformations II